Organism: Physcomitrium patens
Source: MapMan bin assignment (MapMan store resource 542)

Genes assigned to this bin (6):
pp3c16_21270v3.1, pp3c23_13390v3.1, pp3c2_1520v3.1, pp3c23_14820v3.1, pp3c10_24580v3.1, pp3c24_2640v3.1

MapMan bin: Lipid metabolism > glycerolipid metabolism > diacylglycerol biosynthesis > phosphatidate phosphatase (LPP-alpha)
Identifier: 5.2.2.1
Parent bin: Lipid metabolism > glycerolipid metabolism > diacylglycerol biosynthesis
